One subsystem of EMBL GEMs Rhodothermus marinus DSM 4252, a genome-scale metabolic model of Rhodothermus marinus DSM 4252: 5 reactions and 6 genes.
The model file names no subsystems; reactions are grouped by the subsystem or pathway that their identifiers have in BiGG, VMH, KEGG or MetaCyc, so a group may be only a fragment of its pathway.

- ATP + L-Glutamate + Ammonium -> ADP + L-Glutamine + H+ + Phosphate in the cytosol. Glutamine synthetase (EC 6.3.1.2), encoded by WP_012843941.1 or WP_012844638.1.
- 2-Oxoglutarate + L-Glutamine + H+ + NADPH -> 2 L-Glutamate + NADP+ in the cytosol. Glutamate synthase (NADPH) (EC 1.4.1.13), encoded by WP_012843762.1 and WP_012843763.1.
- L-Glutamate + H+ -> 4-Aminobutanoate + CO2 in the cytosol. Glutamate Decarboxylase (EC 4.1.1.15), encoded by WP_012843912.1.
- L-Glutamate + H2O + NAD+ -> 2-Oxoglutarate + H+ + NADH + Ammonium in the cytosol. Glutamate dehydrogenase  NAD (EC 1.4.1.4), encoded by WP_012844619.1.
- L-Glutamate + H2O + NADP+ <-> 2-Oxoglutarate + H+ + NADPH + Ammonium in the cytosol. Glutamate dehydrogenase (NADP) (EC 1.4.1.4), encoded by WP_012844619.1.

Genes: WP_012843941.1, WP_012844638.1, WP_012843912.1, WP_012844619.1, WP_012843762.1, WP_012843763.1

Subsystem: Glutamate metabolism